Organism: Vibrio rumoiensis 1S-45. Proteins placed by automatic annotation (unreviewed entries).

Sub-pathway: isopentenyl diphosphate from 1-deoxy-D-xylulose 5-phosphate
Step 1 of 6: 1-deoxy-D-xylulose-5-phosphate reductoisomerase (EC 1.1.1.267). Genes: dxr (A1QC_02005, A0A1E5E0C1)
  2-C-methyl-D-erythritol 4-phosphate + NADP(+) = 1-deoxy-D-xylulose 5-phosphate + NADPH + H(+) [RHEA:13717]
Step 2 of 6: 2-C-methyl-D-erythritol 4-phosphate cytidylyltransferase (EC 2.7.7.60). Genes: ispD (A1QC_14610, A0A1E5E4P3)
  2-C-methyl-D-erythritol 4-phosphate + CTP + H(+) = 4-CDP-2-C-methyl-D-erythritol + diphosphate [RHEA:13429]
Step 3 of 6: 4-(cytidine 5'-diphospho)-2-C-methyl-D-erythritol kinase (EC 2.7.1.148). Genes: ispE (A1QC_14830, A0A1E5E465)
  4-CDP-2-C-methyl-D-erythritol + ATP = 4-CDP-2-C-methyl-D-erythritol 2-phosphate + ADP + H(+) [RHEA:18437]
Step 4 of 6: 2-C-methyl-D-erythritol 2,4-cyclodiphosphate synthase (EC 4.6.1.12). Genes: ispF (A1QC_14615, A0A1E5E4P7)
  4-CDP-2-C-methyl-D-erythritol 2-phosphate = 2-C-methyl-D-erythritol 2,4-cyclic diphosphate + CMP [RHEA:23864]
Step 5 of 6: (E)-4-hydroxy-3-methylbut-2-enyl-diphosphate synthase (flavodoxin) (EC 1.17.7.3). Genes: ispG (A1QC_04920, A0A1E5E5D2)
  (2E)-4-hydroxy-3-methylbut-2-enyl diphosphate + oxidized [flavodoxin] + H2O + 2 H(+) = 2-C-methyl-D-erythritol 2,4-cyclic diphosphate + reduced [flavodoxin] [RHEA:43604]
Step 6 of 6: 4-hydroxy-3-methylbut-2-enyl diphosphate reductase (EC 1.17.7.4). Genes: ispH (A1QC_13655, A0A1E5DZ50)
  isopentenyl diphosphate + 2 oxidized [2Fe-2S]-[ferredoxin] + H2O = (2E)-4-hydroxy-3-methylbut-2-enyl diphosphate + 2 reduced [2Fe-2S]-[ferredoxin] + 2 H(+) [RHEA:24488]
  dimethylallyl diphosphate + 2 oxidized [2Fe-2S]-[ferredoxin] + H2O = (2E)-4-hydroxy-3-methylbut-2-enyl diphosphate + 2 reduced [2Fe-2S]-[ferredoxin] + 2 H(+) [RHEA:24825]

Pathway: isopentenyl diphosphate biosynthesis via DXP pathway (isoprenoid biosynthesis) in Vibrio rumoiensis 1S-45.
